# CSF3R
Organism: Pan troglodytes

Ligands in cell-cell communication lists:
1. CSF3: listed by ConnectomeDB2025; inferred from the human pair; PMID 10364174, 11091218, 16492764